Pathway: Alanine, aspartate and glutamate metabolism - Sedimentibacter sp. zth1
KEGG pathway sedz00250
Organism: Sedimentibacter sp. zth1 (Prokaryotes > Bacteria > other Bacillota > Sedimentibacter)
The steps and any description are KEGG's general ones. This genome's genes are matched to them by orthology.
Class: Metabolism > Amino acid metabolism

## Reactions
L-Glutamate <=> Ammonia + 2-Oxoglutarate. L-Glutamate + NADP+ + H2O <=> 2-Oxoglutarate + Ammonia + NADPH + H+ (R00248, EC 1.4.1.13, 1.4.1.4). Catalysed by glutamate dehydrogenase (NADP+): gdhA (JYG23_06740); glutamate synthase (NADPH) small chain: gltA (JYG23_06425).
L-Glutamine + 2-Oxoglutarate => L-Glutamate. 2 L-Glutamate + NADP+ <=> L-Glutamine + 2-Oxoglutarate + NADPH + H+ (R00114, EC 1.4.1.13). Catalysed by glutamate synthase (NADPH) small chain: gltA.
L-Glutamate => L-Glutamine. ATP + L-Glutamate + Ammonia <=> ADP + Orthophosphate + L-Glutamine (R00253, EC 6.3.1.2). Catalysed by glutamine synthetase: glnA (JYG23_06705), JYG23_10365.
L-Glutamine => Ammonia + L-Glutamate. L-Glutamine + H2O <=> L-Glutamate + Ammonia (R00256, EC 3.5.1.2, 6.3.5.5). Catalysed by glutaminase: glsA (JYG23_14280); carbamoyl-phosphate synthase large subunit: JYG23_11410.
L-Glutamine => Carbamoyl phosphate. 2 ATP + L-Glutamine + HCO3- + H2O <=> 2 ADP + Orthophosphate + L-Glutamate + Carbamoyl phosphate (R00575, EC 6.3.5.5). Catalysed by carbamoyl-phosphate synthase large subunit: JYG23_11410.
2-Oxoglutaramate => 2-Oxoglutarate. 2-Oxoglutaramate + H2O <=> 2-Oxoglutarate + Ammonia (R00269, EC 3.5.1.3). Catalysed by omega-amidase: JYG23_12000.
L-Glutamine => D-Glucosamine 6-phosphate. L-Glutamine + D-Fructose 6-phosphate <=> L-Glutamate + D-Glucosamine 6-phosphate (R00768, EC 2.6.1.16). Catalysed by glutamine---fructose-6-phosphate transaminase (isomerizing): glmS (JYG23_08345), JYG23_08745.
L-Glutamine => 5-Phosphoribosylamine. 5-Phosphoribosylamine + Diphosphate + L-Glutamate <=> L-Glutamine + 5-Phospho-alpha-D-ribose 1-diphosphate + H2O (R01072, EC 2.4.2.14). Catalysed by amidophosphoribosyltransferase: JYG23_09795.
(S)-1-Pyrroline-5-carboxylate <=> L-Glutamate. (S)-1-Pyrroline-5-carboxylate + NAD+ + 2 H2O <=> L-Glutamate + NADH + H+ (R00707, EC 1.2.1.88). Catalysed by 1-pyrroline-5-carboxylate dehydrogenase: pruA (JYG23_06255).
(S)-1-Pyrroline-5-carboxylate <=> L-Glutamate. (S)-1-Pyrroline-5-carboxylate + NADP+ + 2 H2O <=> L-Glutamate + NADPH + H+ (R00708, EC 1.2.1.88). Catalysed by 1-pyrroline-5-carboxylate dehydrogenase: pruA.
Pyruvate => L-Alanine. L-Alanine + NAD+ + H2O <=> Pyruvate + Ammonia + NADH + H+ (R00396, EC 1.4.1.1). Catalysed by alanine dehydrogenase: JYG23_01980.
2-Oxosuccinamate => Oxaloacetate. 2-Oxosuccinamate + H2O <=> Oxaloacetate + Ammonia (R00348, EC 3.5.1.3). Catalysed by omega-amidase: JYG23_12000.
L-Aspartate <=> Oxaloacetate. L-Aspartate + 2-Oxoglutarate <=> Oxaloacetate + L-Glutamate (R00355, EC 2.6.1.1). Catalysed by aspartate aminotransferase: JYG23_11890.
L-Aspartate => L-Asparagine. ATP + L-Aspartate + Ammonia <=> AMP + Diphosphate + L-Asparagine (R00483, EC 6.3.1.1). Catalysed by aspartate--ammonia ligase: JYG23_13900.
L-Asparagine => L-Aspartate. L-Asparagine + H2O <=> L-Aspartate + Ammonia (R00485, EC 3.5.1.1). Catalysed by L-asparaginase: JYG23_08460.
L-Aspartate => N6-(1,2-Dicarboxyethyl)-AMP. GTP + IMP + L-Aspartate <=> GDP + Orthophosphate + N6-(1,2-Dicarboxyethyl)-AMP (R01135, EC 6.3.4.4). Catalysed by adenylosuccinate synthase: JYG23_12005.
N6-(1,2-Dicarboxyethyl)-AMP => Fumarate. N6-(1,2-Dicarboxyethyl)-AMP <=> Fumarate + AMP (R01083, EC 4.3.2.2). Catalysed by adenylosuccinate lyase: JYG23_03395.
L-Aspartate => N-Carbamoyl-L-aspartate. Carbamoyl phosphate + L-Aspartate <=> Orthophosphate + N-Carbamoyl-L-aspartate (R01397, EC 2.1.3.2). Catalysed by aspartate carbamoyltransferase catalytic subunit: pyrB (JYG23_10990); aspartate carbamoyltransferase regulatory subunit: JYG23_10995.
